# Fatty acid degradation - Arthrobacter zhaoxinii
KEGG pathway azx00071
Organism: Arthrobacter zhaoxinii (Prokaryotes > Bacteria > Actinomycetota > Arthrobacter)
The steps and any description are KEGG's general ones. This genome's genes are matched to them by orthology.
Class: Metabolism > Lipid metabolism

beta-Oxidation (module M00087, partly present)
1) Palmitoyl-CoA => trans-Hexadec-2-enoyl-CoA. Palmitoyl-CoA + FAD <=> trans-Hexadec-2-enoyl-CoA + FADH2 (R01279, EC 1.3.3.6, 1.3.8.7). Catalysed by acyl-CoA oxidase: N2K95_08555; acyl-CoA dehydrogenase: N2K95_14205.
2) trans-Hexadec-2-enoyl-CoA <=> (S)-3-Hydroxyhexadecanoyl-CoA. (S)-3-Hydroxyhexadecanoyl-CoA <=> trans-Hexadec-2-enoyl-CoA + H2O (R04738, EC 4.2.1.17). Catalysed by enoyl-CoA hydratase: N2K95_11345.
3) (S)-3-Hydroxyhexadecanoyl-CoA <=> 3-Oxopalmitoyl-CoA. Reaction R04737. No gene is listed for this step.
4) 3-Oxopalmitoyl-CoA <=> Tetradecanoyl-CoA + Acetyl-CoA. Tetradecanoyl-CoA + Acetyl-CoA <=> CoA + 3-Oxopalmitoyl-CoA (R03991, EC 2.3.1.16). Catalysed by acetyl-CoA acyltransferase: N2K95_06710, N2K95_06920.
5) Tetradecanoyl-CoA => trans-Tetradec-2-enoyl-CoA. Tetradecanoyl-CoA + FAD <=> trans-Tetradec-2-enoyl-CoA + FADH2 (R03990, EC 1.3.3.6, 1.3.8.7). Catalysed by acyl-CoA oxidase: N2K95_08555; acyl-CoA dehydrogenase: N2K95_14205.
6) trans-Tetradec-2-enoyl-CoA <=> (S)-3-Hydroxytetradecanoyl-CoA. (S)-3-Hydroxytetradecanoyl-CoA <=> trans-Tetradec-2-enoyl-CoA + H2O (R04740, EC 4.2.1.17). Catalysed by enoyl-CoA hydratase: N2K95_11345.
7) (S)-3-Hydroxytetradecanoyl-CoA <=> 3-Oxotetradecanoyl-CoA. Reaction R04739. No gene is listed for this step.
8) 3-Oxotetradecanoyl-CoA <=> Lauroyl-CoA + Acetyl-CoA. Lauroyl-CoA + Acetyl-CoA <=> CoA + 3-Oxotetradecanoyl-CoA (R03858, EC 2.3.1.16). Catalysed by acetyl-CoA acyltransferase: N2K95_06710, N2K95_06920.
9) Lauroyl-CoA => 2-trans-Dodecenoyl-CoA. Lauroyl-CoA + FAD <=> 2-trans-Dodecenoyl-CoA + FADH2 (R03857, EC 1.3.3.6, 1.3.8.7). Catalysed by acyl-CoA oxidase: N2K95_08555; acyl-CoA dehydrogenase: N2K95_14205.
10) 2-trans-Dodecenoyl-CoA <=> (S)-3-Hydroxydodecanoyl-CoA. (S)-3-Hydroxydodecanoyl-CoA <=> 2-trans-Dodecenoyl-CoA + H2O (R04170, EC 4.2.1.17). Catalysed by enoyl-CoA hydratase: N2K95_11345.
11) (S)-3-Hydroxydodecanoyl-CoA <=> 3-Oxododecanoyl-CoA. Reaction R04741. No gene is listed for this step.
12) 3-Oxododecanoyl-CoA <=> Decanoyl-CoA + Acetyl-CoA. Decanoyl-CoA + Acetyl-CoA <=> CoA + 3-Oxododecanoyl-CoA (R04742, EC 2.3.1.16). Catalysed by acetyl-CoA acyltransferase: N2K95_06710, N2K95_06920.
13) Decanoyl-CoA => trans-Dec-2-enoyl-CoA. Decanoyl-CoA + FAD <=> trans-Dec-2-enoyl-CoA + FADH2 (R04754, EC 1.3.3.6, 1.3.8.7). Catalysed by acyl-CoA oxidase: N2K95_08555; acyl-CoA dehydrogenase: N2K95_14205.
14) trans-Dec-2-enoyl-CoA <=> (S)-Hydroxydecanoyl-CoA. (S)-Hydroxydecanoyl-CoA <=> trans-Dec-2-enoyl-CoA + H2O (R04744, EC 4.2.1.17). Catalysed by enoyl-CoA hydratase: N2K95_11345.
15) (S)-Hydroxydecanoyl-CoA <=> 3-Oxodecanoyl-CoA. Reaction R04743. No gene is listed for this step.
16) 3-Oxodecanoyl-CoA <=> Octanoyl-CoA + Acetyl-CoA. Octanoyl-CoA + Acetyl-CoA <=> CoA + 3-Oxodecanoyl-CoA (R03778, EC 2.3.1.16). Catalysed by acetyl-CoA acyltransferase: N2K95_06710, N2K95_06920.
17) Octanoyl-CoA => trans-Oct-2-enoyl-CoA. Octanoyl-CoA + FAD <=> trans-Oct-2-enoyl-CoA + FADH2 (R03777, EC 1.3.3.6, 1.3.8.7). Catalysed by acyl-CoA oxidase: N2K95_08555; acyl-CoA dehydrogenase: N2K95_14205.
18) trans-Oct-2-enoyl-CoA <=> (S)-3-Hydroxyoctanoyl-CoA. (S)-3-Hydroxyoctanoyl-CoA <=> trans-Oct-2-enoyl-CoA + H2O (R04746, EC 4.2.1.17). Catalysed by enoyl-CoA hydratase: N2K95_11345.
19) (S)-3-Hydroxyoctanoyl-CoA <=> 3-Oxooctanoyl-CoA. Reaction R04745. No gene is listed for this step.
20) 3-Oxooctanoyl-CoA <=> Hexanoyl-CoA + Acetyl-CoA. Hexanoyl-CoA + Acetyl-CoA <=> CoA + 3-Oxooctanoyl-CoA (R04747, EC 2.3.1.16). Catalysed by acetyl-CoA acyltransferase: N2K95_06710, N2K95_06920.
21) Hexanoyl-CoA => trans-Hex-2-enoyl-CoA. Hexanoyl-CoA + FAD <=> trans-Hex-2-enoyl-CoA + FADH2 (R04751, EC 1.3.3.6, 1.3.8.7). Catalysed by acyl-CoA oxidase: N2K95_08555; acyl-CoA dehydrogenase: N2K95_14205.
22) trans-Hex-2-enoyl-CoA <=> (S)-Hydroxyhexanoyl-CoA. (S)-Hydroxyhexanoyl-CoA <=> trans-Hex-2-enoyl-CoA + H2O (R04749, EC 4.2.1.17). Catalysed by enoyl-CoA hydratase: N2K95_11345.
23) (S)-Hydroxyhexanoyl-CoA <=> 3-Oxohexanoyl-CoA. Reaction R04748. No gene is listed for this step.
24) 3-Oxohexanoyl-CoA <=> Butanoyl-CoA + Acetyl-CoA. Acetyl-CoA + Butanoyl-CoA <=> CoA + 3-Oxohexanoyl-CoA (R01177, EC 2.3.1.16, 2.3.1.9). Catalysed by acetyl-CoA C-acetyltransferase: N2K95_08565, N2K95_12780, N2K95_06920; acetyl-CoA acyltransferase: N2K95_06710, N2K95_06920.
25) Butanoyl-CoA => Crotonoyl-CoA. Butanoyl-CoA + FAD <=> FADH2 + Crotonoyl-CoA (R01175, EC 1.3.3.6, 1.3.8.7). Catalysed by acyl-CoA oxidase: N2K95_08555; acyl-CoA dehydrogenase: N2K95_14205.
26) Crotonoyl-CoA <=> (S)-3-Hydroxybutanoyl-CoA. (S)-3-Hydroxybutanoyl-CoA <=> Crotonoyl-CoA + H2O (R03026, EC 4.2.1.17). Catalysed by enoyl-CoA hydratase: N2K95_11345.
27) (S)-3-Hydroxybutanoyl-CoA <=> Acetoacetyl-CoA. Reaction R01975. No gene is listed for this step.
28) Acetoacetyl-CoA <=> Acetyl-CoA. 2 Acetyl-CoA <=> CoA + Acetoacetyl-CoA (R00238, EC 2.3.1.16, 2.3.1.9). Catalysed by acetyl-CoA C-acetyltransferase: N2K95_08565, N2K95_12780, N2K95_06920; acetyl-CoA acyltransferase: N2K95_06710, N2K95_06920.

Further reactions
Hexadecanoic acid <=> Palmitoyl-CoA. ATP + Hexadecanoic acid + CoA <=> AMP + Palmitoyl-CoA + Diphosphate (R01280, EC 6.2.1.3). Catalysed by long-chain-fatty-acid---CoA ligase: N2K95_02990, N2K95_04530, N2K95_06130, N2K95_14420, N2K95_15695.
Glutaryl-CoA => Crotonoyl-CoA. Glutaryl-CoA + FAD <=> FADH2 + Crotonoyl-CoA + CO2 (R02487, EC 1.3.8.6). Catalysed by glutaryl-CoA dehydrogenase: N2K95_01810, N2K95_03520, N2K95_05260, N2K95_07830, N2K95_11355, N2K95_15830.
Primary alcohol <=> Aldehyde. Primary alcohol + NAD+ <=> Aldehyde + NADH + H+ (R00623, EC 1.1.1.1). Catalysed by alcohol dehydrogenase, propanol-preferring: N2K95_02100, N2K95_14215.
Aldehyde <=> Fatty acid. Aldehyde + NAD+ + H2O <=> Fatty acid + NADH + H+ (R00631, EC 1.2.1.3). Catalysed by aldehyde dehydrogenase (NAD+): N2K95_00345.
Oxidized rubredoxin => Reduced rubredoxin. 2 Reduced rubredoxin + NAD+ + H+ <=> 2 Oxidized rubredoxin + NADH (R02000, EC 1.18.1.3). Catalysed by 3-phenylpropionate/trans-cinnamate dioxygenase ferredoxin reductase component: N2K95_14170.

Modules complete in this genome
beta-Oxidation, acyl-CoA synthesis (M00086)
